Membrane bioenergetics in Solimonas flava DSM 18980
Subsystem of EMBL GEMs Solimonas flava DSM 18980, a genome-scale metabolic model of Solimonas flava DSM 18980. It holds 3 reactions and 2 genes.
The model file names no subsystems; reactions are grouped by the subsystem or pathway that their identifiers have in BiGG, VMH, KEGG or MetaCyc, so a group may be only a fragment of its pathway.

1. FMN reductase  NADPH dependent
   FMN + H+ + NADPH -> NADP+ + Flavin mononucleotide reduced  (cytosol)
   Genes: WP_028006618.1

2. Menauinol oxidase  72 protons
   4 H+ [cytosol] + 0.5 O2 [cytosol] + Menaquinol 7 [cytosol] -> H2O [cytosol] + 4 H+ [extracellular space] + Menaquinone 7 [cytosol]

3. NADH dehydrogenase  Menaquinone 7  no proton
   H+ + NADH + Menaquinone 7 -> NAD+ + Menaquinol 7  (cytosol)
   Genes: WP_028008977.1

Genes: WP_028006618.1, WP_028008977.1